A KEGG organism pathway
Organism: Dokdonia sp. 4H-3-7-5 (Prokaryotes > Bacteria > Bacteroidota > Dokdonia)
Genes are placed on KEGG's reference pathway by orthology. The organism may not use every step.

[Reactions]
* Ammonia => L-Glutamine. ATP + L-Glutamate + Ammonia <=> ADP + Orthophosphate + L-Glutamine (R00253, EC 6.3.1.2). Catalysed by glutamine synthetase: Krodi_0149, Krodi_0150.
* L-Glutamate <=> Ammonia. L-Glutamate + NAD+ + H2O <=> 2-Oxoglutarate + Ammonia + NADH + H+ (R00243, EC 1.4.1.2). Catalysed by glutamate dehydrogenase: Krodi_0322.
* L-Glutamate <=> Ammonia. L-Glutamate + NADP+ + H2O <=> 2-Oxoglutarate + Ammonia + NADPH + H+ (R00248, EC 1.4.1.13, 1.4.1.4). Catalysed by glutamate dehydrogenase (NADP+): Krodi_1305; glutamate synthase (NADPH) large chain: Krodi_0004; glutamate synthase (NADPH) small chain: Krodi_0003.
* L-Glutamine => L-Glutamate. 2 L-Glutamate + NADP+ <=> L-Glutamine + 2-Oxoglutarate + NADPH + H+ (R00114, EC 1.4.1.13). Catalysed by glutamate synthase (NADPH) large chain: Krodi_0004; glutamate synthase (NADPH) small chain: Krodi_0003.
* CO2 => HCO3-. HCO3- + H+ <=> CO2 + H2O (R10092, EC 4.2.1.1). Catalysed by carbonic anhydrase: Krodi_1511, Krodi_1325; carbonic anhydrase: Krodi_1723.
* 2-Nitropropane => Nitrite. Ethylnitronate + Oxygen + Reduced FMN <=> Acetaldehyde + Nitrite + FMN + H2O (R00025, EC 1.13.12.16). Catalysed by nitronate monooxygenase: Krodi_1206.
* Nitrile => Ammonia. Nitrile + 2 H2O <=> Carboxylate + Ammonia (R00540, EC 3.5.5.1). Catalysed by nitrilase: Krodi_1527.

Name of this pathway: Nitrogen metabolism - Dokdonia sp. 4H-3-7-5
KEGG pathway kdi00910
Class: Metabolism > Energy metabolism
